# Glycosphingolipid biosynthesis - globo and isoglobo series - Temnothorax nylanderi
KEGG pathway tny00603
Organism: Temnothorax nylanderi (Eukaryotes > Animals > Insects > Hymenoptera)
Genes are placed on KEGG's reference pathway by orthology. The organism may not use every step.
Only part of this genome's gene assignments is listed here.
Class: Metabolism > Glycan biosynthesis and metabolism

[Reactions]
  Galactosylgloboside => Globo-H. GDP-L-fucose + Galactosylgloboside <=> GDP + Globo-H (R05968, EC 2.4.1.69). Catalysed by galactoside 2-L-fucosyltransferase 1/2: 139773209.
